Pathway: Arachidonic acid metabolism - Rhopilema esculentum
KEGG pathway res00590
Organism: Rhopilema esculentum (Eukaryotes > Animals > other Eumetazoa > Cnidarians)
Projected from a reference pathway through KEGG orthologs, so not all of it need apply to this organism.
Only part of this genome's gene assignments is listed here.
Class: Metabolism > Lipid metabolism

[Reactions]
- Phosphatidylcholine <=> Arachidonate. Phosphatidylcholine + H2O <=> 1-Acyl-sn-glycero-3-phosphocholine + Arachidonate (R01317, EC 3.1.1.4). Catalysed by secretory phospholipase A2: 135681022, 135684208, 135684221, 135688785, 135689109, 135690794; calcium-independent phospholipase A2: 135692311.
- Prostaglandin H2 => Prostaglandin F2alpha. Prostaglandin H2 + NADPH + H+ <=> Prostaglandin F2alpha + NADP+ (R02264, EC 1.1.1.-). Catalysed by 9,11-endoperoxide prostaglandin H2 reductase: 135688866.
- Prostaglandin F2alpha => 15-Keto-prostaglandin F2alpha. Prostaglandin F2alpha + NAD+ <=> 15-Keto-prostaglandin F2alpha + NADH + H+ (R02683, EC 1.1.1.141). Catalysed by 15-hydroxyprostaglandin dehydrogenase (NAD): 135688173.
- Prostaglandin H2 <=> Prostaglandin E2 (R02265, EC 5.3.99.3). Catalysed by microsomal prostaglandin-E synthase 2: 135693675; cytosolic prostaglandin-E synthase: 135682405.
- Prostaglandin E2 => (5Z,13E)-11alpha-Hydroxy-9,15-dioxoprost-5,13-dienoate. Prostaglandin E2 + NAD+ <=> (5Z,13E)-11alpha-Hydroxy-9,15-dioxoprost-5,13-dienoate + NADH + H+ (R02580, EC 1.1.1.141). Catalysed by 15-hydroxyprostaglandin dehydrogenase (NAD): 135688173.
- (5Z,13E)-11alpha-Hydroxy-9,15-dioxoprost-5,13-dienoate => (5Z)-11alpha-Hydroxy-9,15-dioxoprostanoate. (5Z)-11alpha-Hydroxy-9,15-dioxoprostanoate + NAD+ <=> (5Z,13E)-11alpha-Hydroxy-9,15-dioxoprost-5,13-dienoate + NADH + H+ (R04556, EC 1.3.1.48). Catalysed by prostaglandin reductase 3: 135694006; prostaglandin reductase 1: 135686665; prostaglandin reductase 2: 135684879, 135684881, 135684882, 135684886.
- (5Z,13E)-11alpha-Hydroxy-9,15-dioxoprost-5,13-dienoate => (5Z)-11alpha-Hydroxy-9,15-dioxoprostanoate. (5Z)-11alpha-Hydroxy-9,15-dioxoprostanoate + NADP+ <=> (5Z,13E)-11alpha-Hydroxy-9,15-dioxoprost-5,13-dienoate + NADPH + H+ (R04557, EC 1.3.1.48). Catalysed by prostaglandin reductase 3: 135694006; prostaglandin reductase 1: 135686665; prostaglandin reductase 2: 135684879, 135684881, 135684882, 135684886.
- Prostaglandin H2 <=> Prostaglandin D2 (R02266, EC 5.3.99.2). Catalysed by prostaglandin-H2 D-isomerase / glutathione transferase: 135681650, 135690134.
- Prostaglandin H2 <=> Thromboxane A2 (R02268, EC 5.3.99.5). Catalysed by thromboxane-A synthase: 135683303, 135683304, 135684283, 135684287.
- Prostaglandin H2 => Prostaglandin F2alpha. Thioredoxin + Prostaglandin H2 <=> Thioredoxin disulfide + Prostaglandin F2alpha (R09506, EC 1.11.1.20). Catalysed by prostamide/prostaglandin F2alpha synthase: 135688048.
- Arachidonate => 5(S)-HPETE. Arachidonate + Oxygen <=> 5(S)-HPETE (R01595, EC 1.13.11.34). Catalysed by arachidonate 5-lipoxygenase: 135682413, 135687175, 135689805.
- 5(S)-HPETE => Leukotriene A4. 5(S)-HPETE <=> Leukotriene A4 + H2O (R03058, EC 1.13.11.34). Catalysed by arachidonate 5-lipoxygenase: 135682413, 135687175, 135689805.
- Leukotriene A4 => Leukotriene B4. Leukotriene A4 + H2O <=> Leukotriene B4 (R03057, EC 3.3.2.6). Catalysed by leukotriene-A4 hydrolase: 135692589.
- Leukotriene B4 => 12-Keto-leukotriene B4. Leukotriene B4 + NAD+ <=> 12-Keto-leukotriene B4 + H+ + NADH (R03863, EC 1.3.1.48). Catalysed by prostaglandin reductase 3: 135694006; prostaglandin reductase 1: 135686665; prostaglandin reductase 2: 135684879, 135684881, 135684882, 135684886.
- Leukotriene B4 => 12-Keto-leukotriene B4. Leukotriene B4 + NADP+ <=> 12-Keto-leukotriene B4 + H+ + NADPH (R03864, EC 1.3.1.48). Catalysed by prostaglandin reductase 3: 135694006; prostaglandin reductase 1: 135686665; prostaglandin reductase 2: 135684879, 135684881, 135684882, 135684886.
- Leukotriene C4 => Leukotriene D4. Leukotriene C4 + H2O <=> Leukotriene D4 + L-Glutamate (R09875, EC 3.4.19.14). Catalysed by gamma-glutamyltranspeptidase / glutathione hydrolase / leukotriene-C4 hydrolase: 135683091, 135683092, 135683439, 135683658, 135683660, 135683662, 135683663, 135689816, 135694637, 135694737, 135694738.
